# Photosynthesis > photophosphorylation > cytochrome b6/f complex > assembly > CCS cytochrome f/c6 maturation system (system II) > assembly factor (CcsA)

Organism: Physcomitrium patens
Source: MapMan bin assignment (PLAZA 5.0)

Genes assigned to this bin (1):
- LOC112293181 (cytochrome c biogenesis protein CcsA)

Identifier: 1.1.2.9.2.1
Parent bin: Photosynthesis > photophosphorylation > cytochrome b6/f complex > assembly > CCS cytochrome f/c6 maturation system (system II)
